(R)-noradrenaline biosynthesis in Lynx canadensis

Class: Catecholamine biosynthesis. Proteins placed by automatic annotation (unreviewed entries).

Sub-pathway: (R)-noradrenaline from dopamine
Step 1 of 1: dopamine beta-monooxygenase (EC 1.14.17.1). Genes: DBH (A0A667I418)
  dopamine + 2 L-ascorbate + O2 = (R)-noradrenaline + 2 monodehydro-L-ascorbate radical + H2O [RHEA:19117]
